Solute transport > carrier-mediated transport > MFS superfamily > SP family > hexose transporter (SGB/GlcT)
Actinidia chinensis, MapMan bin assignment (PLAZA 5.0)

Identifier: 24.2.2.1.1
Parent bin: Solute transport > carrier-mediated transport > MFS superfamily > SP family

Genes assigned to this bin (4):
Actinidia08994, Actinidia20389, Actinidia10803, Actinidia15891
